(S)-3-hydroxy-3-methylglutaryl-CoA degradation in Pseudomonas japonica

Class: Metabolic intermediate metabolism. Proteins placed by automatic annotation (unreviewed entries).

Sub-pathway: acetoacetate from (S)-3-hydroxy-3-methylglutaryl-CoA
Step 1 of 1: hydroxymethylglutaryl-CoA lyase (EC 4.1.3.4). Genes: SAMN05444352_109160 (A0A239F9C5)
  (3S)-3-hydroxy-3-methylglutaryl-CoA = acetoacetate + acetyl-CoA [RHEA:24404]
